# Carbohydrate metabolism > starch metabolism > biosynthesis > starch synthase activities > starch synthase (SSIV)

Organism: Panicum hallii
Source: MapMan bin assignment (PLAZA 5.0)

Genes assigned to this bin (2):
- Pahal.3G201700
- Pahal.5G266200

Identifier: 3.2.2.4.4
Parent bin: Carbohydrate metabolism > starch metabolism > biosynthesis > starch synthase activities
